Acetoin degradation in Tropicimonas sediminicola

Class: Ketone degradation. Proteins placed by automatic annotation (unreviewed entries).

Other members. Genes: SAMN05421757_11114 (A0A239LSN8)
